Cobalamine/B12 biosynthesis in Methylomonas methanica MC09

Genome GCF_000214665.1 (Gammaproteobacteria); 9 of 24 orthologous groups present.

- CysG, Uroporphyrinogen-III C-methyltransferase (COG0007; EC 2.1.1.107): METME_RS18645 (WP_013820293.1, 466 aa)
- CobB, Cobyrinic acid a,c-diamide synthase (COG1797; EC 6.3.5.9;EC6.3.5.11): METME_RS15190 (WP_013819630.1, 420 aa)
- CobT2, Cobalamin biosynthesis cobaltochelatase CobT subunit (COG4547; EC 6.6.1.2): METME_RS23610 (WP_158307446.1, 391 aa)
- BtuR, ATP:corrinoid adenosyltransferase (COG2109; EC 2.5.1.17): METME_RS15185 (WP_013819629.1, 178 aa)
- CobQ, Cobyric acid synthase (COG1492; EC 6.3.5.10): METME_RS01150 (WP_041363687.1, 491 aa)
- CbiB, Cobalamin biosynthesis protein CobD/CbiB (COG1270; EC 6.3.1.10): METME_RS01705 (WP_013817070.1, 305 aa)
- CobU, Adenosyl cobinamide kinase/adenosyl cobinamide phosphate guanylyltransferase (COG2087; EC 2.7.7.62;EC 2.7.1.156): METME_RS01105 (WP_013816951.1, 173 aa)
- CobS, Cobalamin synthase CobS (adenosylcobinamide-GDP ribazoletransferase) (COG0368; EC 2.7.8.26): METME_RS01140 (WP_013816957.1, 240 aa)
- CobT, NaMN:DMB phosphoribosyltransferase (COG2038; EC 2.4.2.21): METME_RS01110 (WP_013816952.1, 347 aa)
Not found in this genome: CobF (COG2243), CobJ (COG1010), CobM (COG2875), CobK (COG2099), CobL (COG2241), CobL (COG2242), CobH (COG2082), CobN (COG1429), PduO (COG2096), CobY (COG2266), CbiK (COG4822), SirB (COG2138), CbiG (COG2073), CbiD (COG1903), CbiZ (COG1865)
